D-alanine biosynthesis in Hymenobacter nivis

Class: Amino-acid biosynthesis. Proteins placed by automatic annotation (unreviewed entries).

Sub-pathway: D-alanine from L-alanine
Step 1 of 1: alanine racemase (EC 5.1.1.1). Genes: DDQ68_13810 (A0A2Z3GKN8), EAH73_15175 (A0A502GRM3)
  L-alanine = D-alanine [RHEA:20249]
